Nucleotides in Acinetobacter harbinensis HITLi 7
Subsystem of EMBL GEMs Acinetobacter harbinensis HITLi 7, a genome-scale metabolic model of Acinetobacter harbinensis HITLi 7. It holds 3 reactions and 3 genes.
The model file names no subsystems; reactions are grouped by the subsystem or pathway that their identifiers have in BiGG, VMH, KEGG or MetaCyc, so a group may be only a fragment of its pathway.

1. Adenylate kinase (CPK1)
   CMP + CTP <-> 2 CDP  (cytosol)
   Genes: WP_039621591.1

2. Adenylate kinase (CYTK2_1)
   CTP + DCMP <-> CDP + DCDP  (cytosol)
   Genes: WP_039621591.1

3. Sulfate adenylyltransferase (SADT), EC 2.7.7.4
   ATP + H+ + Sulfate -> Adenosine 5'-phosphosulfate + Diphosphate  (cytosol)
   Genes: WP_039621556.1 and WP_039621558.1

Genes: WP_039621591.1, WP_039621556.1, WP_039621558.1